L-histidine degradation into L-glutamate in Asticcacaulis biprosthecium C19

Class: Amino-acid degradation. Proteins placed by automatic annotation (unreviewed entries).

Sub-pathway: N-formimidoyl-L-glutamate from L-histidine
Step 1 of 3: histidine ammonia-lyase (EC 4.3.1.3). Genes: hutH (ABI_23370, F4QNL7)
  L-histidine = trans-urocanate + NH4(+) [RHEA:21232]
Step 2 of 3: urocanate hydratase (EC 4.2.1.49). Genes: hutU (ABI_23360, F4QNL6)
  4-imidazolone-5-propanoate = trans-urocanate + H2O [RHEA:13101]
Step 3 of 3: imidazolonepropionase (EC 3.5.2.7). Genes: hutI (ABI_23380, F4QNL8)
  4-imidazolone-5-propanoate + H2O = N-formimidoyl-L-glutamate [RHEA:23660]
